Lysine metabolism in Aneurinibacillus terranovensis DSM 18919
Subsystem of EMBL GEMs Aneurinibacillus terranovensis DSM 18919, a genome-scale metabolic model of Aneurinibacillus terranovensis DSM 18919. It holds 5 reactions and 4 genes.
The model file names no subsystems; reactions are grouped by the subsystem or pathway that their identifiers have in BiGG, VMH, KEGG or MetaCyc, so a group may be only a fragment of its pathway.

- L-Lysine + O2 → CO2 + H+ + H2O + 5-Aminopentanamide in the cytosol. Lysine oxygenase (EC 1.13.12.2), no gene assigned.
- H2O + 5-Aminopentanamide → 5-Aminopentanoate + Ammonia in the cytosol. APENTAMAH (EC 3.5.1.30), encoded by WP_027416284.1.
- 2-Oxoglutarate + 5-Aminopentanoate ⇌ L-Glutamate + 5-Oxopentanoate in the cytosol. 5-aminopentanoate:2-oxoglutarate aminotransferase (EC 2.6.1.48), encoded by WP_081413211.1.
- H2O + NAD+ + 5-Oxopentanoate → 2 H+ + NADH + Glutarate in the cytosol. Glutarate-semialdehyde:NAD+ oxidoreductase (EC 1.2.1.20), encoded by WP_027414812.1 or WP_027415534.1.
- ATP + CoA + Glutarate → ADP + Phosphate + Glutaryl-CoA in the cytosol. Glutaryl-CoA synthetase (EC 6.2.1.6), no gene assigned.